A KEGG organism pathway
Organism: Lactobacillus kullabergensis (Prokaryotes > Bacteria > Bacilli > Lactobacillus)
The steps and any description are KEGG's general ones. This genome's genes are matched to them by orthology.
Only part of this genome's gene assignments is listed here.

## Genes
DKL58_03210: undecaprenyl-phosphate alpha-N-acetylglucosaminyl 1-phosphate transferase [K02851; EC 2.7.8.33, 2.7.8.35]

The pathway described above: O-Antigen repeat unit biosynthesis - Lactobacillus kullabergensis
KEGG pathway lkl00542
Class: Metabolism > Glycan biosynthesis and metabolism

O-antigen is a repetitive glycan polymer synthesized as the most variable part in the lipopolysaccharide (LPS) biosynthesis (map00541). Structural diversity of O-antigen repeat units results from genetic diversity as summarized here for completely sequenced Escherichia coli genomes, many of which are for pathogenic strains.
